Myo-inositol biosynthesis in Clathrospora elynae

Class: Polyol metabolism. Proteins placed by automatic annotation (unreviewed entries).

Sub-pathway: myo-inositol from D-glucose 6-phosphate
Step 1 of 2: inositol-3-phosphate synthase (EC 5.5.1.4). Genes: EJ02DRAFT_434769 (A0A6A5SS97)
  D-glucose 6-phosphate = 1D-myo-inositol 3-phosphate [RHEA:10716]
Step 2 of 2: inositol-phosphate phosphatase (EC 3.1.3.25). Genes: EJ02DRAFT_432474 (A0A6A5SUR7), EJ02DRAFT_364064 (A0A6A5T6P8)
  a myo-inositol phosphate + H2O = myo-inositol + phosphate [RHEA:24056]
